Organism: Brassica oleracea var. oleracea
Source: Boleracea_oleraceaCyc enzyme list, placed on PMN pathways by enzyme name (computationally predicted pathway/genome database)

Reactions in order:
1. S-adenosyl-L-methionine + a thiol => S-adenosyl-L-homocysteine + a methyl thioether + H+ (EC 2.1.1.9)
   enzyme: thiol S-methyltransferase, encoded by Bo4g021130, Bo4g194730
2. S-adenosyl-L-methionine + thiocyanate => methyl thiocyanate + S-adenosyl-L-homocysteine (EC 2.1.1)
   enzyme: thiocyanate methyltransferase, encoded by Bo4g021130, Bo4g194730

Genes (2): Bo4g021130, Bo4g194730

Pathway name: sulfur volatiles biosynthesis

Identifier: PWY-6736
Synonyms: biosynthesis of sulphur volatiles
Pathway class: Metabolic Clusters; Sulfur Compound Metabolism
Linked pathways: thiocyanate -> glucosinolate activation
Evidence in the reference record: experimental
References: PMID 12369626

Summary (from the reference record of this pathway):
Glucosinolates are substituted β-thioglucoside N-hydroxysulfates, formed by certain plants from any one of eight amino acids, namely, alanine, valine, leucine, isoleucine, phenylalanine, methionine, tyrosine and tryptophan. Over 115 naturally occurring glucosinolates have been identified [PMID 18458837]. Much of the diversity amongst glucosinolates arises from the addition of different sized alkyl groups to the side chain of the amino acids, principally valine, phenylalanine and methionine. Glucosinolates are found prominently in the order Brassicaceae, which includes cabbage, mustard, oilseed rape, broccoli, and the model plant Arabidopsis, and are responsible for the typical sharp taste and odor of these plants. The glucosinolates are hydrolyzed by the plant to compounds that are toxic to herbivores, and play an important role in plant defense. The hydrolysis of is catalyzed by myrosinases (b-thioglucoside glucohydrolase, EC 3.2.1.147 ), enzymes that are physically segregated from glucosinolates within the intact plant in specialized ''myrosin'' cells, and are brought into contact by tissue damage. The products of the myrosinase reaction are unstable aglycons, thiohydroximate-O-sulfates, that decompose to different types of products, depending on the chemical nature of the side chain of the parent glucosinolate and the conditions of hydrolysis. Products include nitriles, isothiocyanates, thiocyanates, oxazolidine-2-thiones, and epithionitriles. Glucosinolates with an aliphatic side chain are generally hydrolyzed to yield isothiocyanates at a neutral pH. However, acidic pH or the presence of Fe2+ ions favors the production of nitriles. In some plants, additional proteins are involved in glucosinolate hydrolysis. For example, it has been shown that the presence of an epithiospecifier protein (ESP) results in conversion of thiohydroximate-O-sulfates to bioactive nitriles or epithionitriles [PMID 11752388]. If the parent glucosinolate possessed a terminal alkene group, epithionitriles are formed (by transfer of the sulfur atom from the basic glucosinolate backbone to the terminal alkene residue of the side chain), whereas other glucosinolates are converted to simple nitriles. The protein appears to have no catalytic activity in the absence of myrosinase [PMID 4130022, 11752388, 15845404]. In the absence of ESP, as in some Capparales species, isothiocynates are the only breakdown products [PMID 11752388]. About this pathway : The hydrolysis products of glucosinolates are methylated to volatile sulfur compounds by five distinct isoforms of thiol methyltransferases (TMT) in Brassica oleracea. The produced sulfur volatiles play a role in anti-insect and anti-pathogen activities. The expression pattern of TMT's in cabbage correlated with the glucosinolate accumulation. These TMT's possess the methyltransferase signature in their sequence but had distinct functions from them [PMID 12369626].
